Inositol phosphate metabolism - Metabacillus elymi
KEGG pathway meku00562
Organism: Metabacillus elymi (Prokaryotes > Bacteria > Bacilli > Metabacillus)
Derived from the reference map by orthology, which does not show that the pathway is active here.
Class: Metabolism > Carbohydrate metabolism

## Reactions
- 1D-myo-Inositol 3-phosphate => myo-Inositol. 1D-myo-Inositol 3-phosphate + H2O <=> myo-Inositol + Orthophosphate (R01187, EC 3.1.3.25). Catalysed by myo-inositol-1(or 4)-monophosphatase: HUW50_18995.
- Inositol 1-phosphate => myo-Inositol. Inositol 1-phosphate + H2O <=> myo-Inositol + Orthophosphate (R01185, EC 3.1.3.25). Catalysed by myo-inositol-1(or 4)-monophosphatase: HUW50_18995.
- myo-Inositol <=> 2,4,6/3,5-Pentahydroxycyclohexanone. myo-Inositol + NAD+ <=> 2,4,6/3,5-Pentahydroxycyclohexanone + NADH + H+ (R01183, EC 1.1.1.18). Catalysed by myo-inositol 2-dehydrogenase / D-chiro-inositol 1-dehydrogenase: HUW50_03535, HUW50_10365, HUW50_15685, HUW50_15885.
- 2,4,6/3,5-Pentahydroxycyclohexanone <=> 3D-3,5/4-Trihydroxycyclohexane-1,2-dione. 2,4,6/3,5-Pentahydroxycyclohexanone <=> 3D-3,5/4-Trihydroxycyclohexane-1,2-dione + H2O (R02782, EC 4.2.1.44). Catalysed by inosose dehydratase: HUW50_08225, iolE (HUW50_10360), HUW50_14330, HUW50_15610.
- 3D-3,5/4-Trihydroxycyclohexane-1,2-dione => 5-Deoxy-D-glucuronate. 3D-3,5/4-Trihydroxycyclohexane-1,2-dione + H2O <=> 5-Deoxy-D-glucuronate (R08603, EC 3.7.1.22). Catalysed by 3D-(3,5/4)-trihydroxycyclohexane-1,2-dione acylhydrolase (decyclizing): iolD (HUW50_10355).
- 5-Deoxy-D-glucuronate <=> 2-Deoxy-5-keto-D-gluconic acid (R08503, EC 5.3.1.30). Catalysed by 5-deoxy-glucuronate isomerase: iolB (HUW50_10345).
- 2-Deoxy-5-keto-D-gluconic acid => 2-Deoxy-5-keto-D-gluconic acid 6-phosphate. 2-Deoxy-5-keto-D-gluconic acid + ATP <=> 2-Deoxy-5-keto-D-gluconic acid 6-phosphate + ADP (R05661, EC 2.7.1.92). Catalysed by 5-dehydro-2-deoxygluconokinase: iolC (HUW50_10350).
- 2-Deoxy-5-keto-D-gluconic acid 6-phosphate => Glycerone phosphate + 3-Oxopropanoate. 2-Deoxy-5-keto-D-gluconic acid 6-phosphate <=> 3-Oxopropanoate + Glycerone phosphate (R05378, EC 4.1.2.29). Catalysed by 6-phospho-5-dehydro-2-deoxy-D-gluconate aldolase: fba (HUW50_10375).
- 3-Oxopropanoate => Acetyl-CoA. 3-Oxopropanoate + CoA + NAD+ <=> Acetyl-CoA + CO2 + NADH + H+ (R00705, EC 1.2.1.18, 1.2.1.27). Catalysed by malonate-semialdehyde dehydrogenase (acetylating) / methylmalonate-semialdehyde dehydrogenase: HUW50_08815, HUW50_10390, HUW50_23995.
- 3-Oxopropanoate => Acetyl-CoA. 3-Oxopropanoate + CoA + NADP+ <=> Acetyl-CoA + CO2 + NADPH + H+ (R00706, EC 1.2.1.18). Catalysed by malonate-semialdehyde dehydrogenase (acetylating) / methylmalonate-semialdehyde dehydrogenase: HUW50_08815, HUW50_10390, HUW50_23995.
- Glycerone phosphate => D-Glyceraldehyde 3-phosphate. D-Glyceraldehyde 3-phosphate <=> Glycerone phosphate (R01015, EC 5.3.1.1). Catalysed by triosephosphate isomerase (TIM): HUW50_05905.
- myo-Inositol 4-phosphate => myo-Inositol. myo-Inositol 4-phosphate + H2O <=> myo-Inositol + Orthophosphate (R01186, EC 3.1.3.25). Catalysed by myo-inositol-1(or 4)-monophosphatase: HUW50_18995.
- 1D-chiro-Inositol <=> 1-Keto-D-chiro-inositol. 1D-chiro-Inositol + NAD+ <=> 1-Keto-D-chiro-inositol + NADH + H+ (R09951, EC 1.1.1.369). Catalysed by myo-inositol 2-dehydrogenase / D-chiro-inositol 1-dehydrogenase: HUW50_03535, HUW50_10365, HUW50_15685, HUW50_15885.
- 1-Keto-D-chiro-inositol <=> 2,4,6/3,5-Pentahydroxycyclohexanone (R09952, EC 5.3.99.11). Catalysed by 2-keto-myo-inositol isomerase: iolI (HUW50_10370), HUW50_23070.
- scyllo-Inositol <=> 2,4,6/3,5-Pentahydroxycyclohexanone. scyllo-Inositol + NADP+ <=> 2,4,6/3,5-Pentahydroxycyclohexanone + NADPH + H+ (R09954, EC 1.1.1.-). Catalysed by scyllo-inositol 2-dehydrogenase (NADP+): HUW50_12620.
